L-proline degradation into L-glutamate in Deinococcus aerius

Class: Amino-acid degradation. Proteins placed by automatic annotation (unreviewed entries).

Sub-pathway: L-glutamate from L-proline
Step 1 of 2: proline dehydrogenase (EC 1.5.5.2). Genes: DAERI_040069 (A0A2I9CU18)
  L-proline + a quinone = (S)-1-pyrroline-5-carboxylate + a quinol + H(+) [RHEA:23784]
